Hexose metabolism in Dicentrarchus labrax

Class: Carbohydrate metabolism. Proteins placed by automatic annotation (unreviewed entries).

Member: aldose 1-epimerase (EC 5.1.3.3). Genes: galm (A0A8C4IJH2)
  alpha-D-glucose = beta-D-glucose [RHEA:10264]
  alpha-D-galactose = beta-D-galactose [RHEA:28675]
Member: hexokinase (EC 2.7.1.1); glucokinase (EC 2.7.1.2). Genes: LOC127352233 (A0A8C4EGC1), ENSDLAG00005008915.2 (A0A8C4ELX1), ENSDLAG00005011475.2 (A0A8C4EXD7), LOC127355444 (A0A8C4I252)
  D-glucose + ATP = D-glucose 6-phosphate + ADP + H(+) [RHEA:17825]
  a D-hexose + ATP = a D-hexose 6-phosphate + ADP + H(+) [RHEA:22740]
Member: hexokinase (EC 2.7.1.1); glucokinase (EC 2.7.1.2). Genes: hk2 (A0A8C4E013), LOC127355444 (A0A8C4HZX9)
  D-glucose + ATP = D-glucose 6-phosphate + ADP + H(+) [RHEA:17825]
  a D-hexose + ATP = a D-hexose 6-phosphate + ADP + H(+) [RHEA:22740]
  D-fructose + ATP = D-fructose 6-phosphate + ADP + H(+) [RHEA:16125]
Member: hexokinase (EC 2.7.1.1); glucokinase (EC 2.7.1.2). Genes: ENSDLAG00005012746.2 (A0A8C4FAZ8)
  D-glucose + ATP = D-glucose 6-phosphate + ADP + H(+) [RHEA:17825]
  a D-hexose + ATP = a D-hexose 6-phosphate + ADP + H(+) [RHEA:22740]
  D-fructose + ATP = D-fructose 6-phosphate + ADP + H(+) [RHEA:16125]
  D-mannose + ATP = D-mannose 6-phosphate + ADP + H(+) [RHEA:11028]
